A KEGG organism pathway
Organism: Prosopis cineraria (Eukaryotes > Plants > Eudicots > Pea family)
Projected from a reference pathway through KEGG orthologs, so not all of it need apply to this organism.

## Genes
  129310151: uncharacterized protein LOC129310151 [K10418]
  129310171: uncharacterized protein LOC129310171 isoform X1 [K10418]
  129298367: dynein light chain 1, cytoplasmic-like [K10418]
  129311687: uncharacterized protein LOC129311687 isoform X1 [K10418]
  129313688: uncharacterized protein LOC129313688 [K10418]
  129288748: dynein light chain 1, cytoplasmic [K10418]
  129290656: dynein light chain 1, cytoplasmic-like [K10418]
  129316882: dynein 8 kDa light chain, flagellar outer arm [K10418]
  129315823: F-actin-capping protein subunit alpha isoform X1 [K10364]
  129314381: probable F-actin-capping protein subunit beta [K10365]
  129305714: tubulin alpha chain [K07374]
  129293965: LOW QUALITY PROTEIN: tubulin alpha chain [K07374]
  129309788: tubulin alpha-3 chain [K07374]
  129311976: tubulin alpha-1 chain-like [K07374]
  129299932: tubulin alpha-5 chain-like [K07374]
  129300802: tubulin alpha chain [K07374]
  129316604: tubulin alpha-5 chain-like [K07374]
  129318013: tubulin beta chain [K07375]
  129293074: tubulin beta-1 chain [K07375]
  129319466: tubulin beta chain-like [K07375]
  129307286: tubulin beta-5 chain [K07375]
  129321230: tubulin beta chain-like [K07375]
  129285200: tubulin beta chain-like [K07375]
  129288378: tubulin beta-9 chain-like [K07375]
  129304672: tubulin beta chain [K07375]
  129287418: tubulin gamma-1 chain [K10389]
  129288470: tubulin gamma-1 chain [K10389]
  129306271: kinesin-like protein KIN-5C [K10398]
  129308594: kinesin-like protein KIN-10A [K10398]
  129314562: kinesin-like protein KIN-5D [K10398]
  129317183: kinesin-like protein KIN-5B [K10398]
  129317948: kinesin-like protein KIN-7C [K11498]
  129292930: kinesin-like protein KIN-7E isoform X1 [K11498]
  129319796: kinesin-like protein KIN-7B isoform X1 [K11498]
  129293596: kinesin-like protein KIN-7D, mitochondrial [K11498]
  129294270: kinesin-like protein KIN-7C, mitochondrial [K11498]
  129321642: kinesin-like protein NACK1 [K11498]
  129322857: kinesin-like protein KIN-7C [K11498]
  129311085: kinesin-like protein KIN-7K, chloroplastic [K11498]
  129299661: kinesin-like protein KIN-7N isoform X1 [K11498]
  129311807: LOW QUALITY PROTEIN: kinesin-like protein KIN-7H [K11498]
  129285680: LOW QUALITY PROTEIN: kinesin-like protein KIN-7D, mitochondrial [K11498]
  129285786: kinesin-like protein KIN-7E isoform X1 [K11498]
  129287712: kinesin-like protein KIN-7O isoform X1 [K11498]
  129303099: kinesin-like protein KIN-7F [K11498]
  129320441: kinesin-like protein KIN-8A isoform X1 [K26157]
  129291083: LOW QUALITY PROTEIN: kinesin-like protein KIN-10B [K10403]
  129293412: kinesin-like protein KIN-10C isoform X1 [K10403]
  129297415: kinesin-like protein KIN-10B [K10403]
  129317721: kinesin-like protein KIN-12F isoform X1 [K10400]
  129320198: kinesin-like protein KIN-12C [K10400]
  129309869: LOW QUALITY PROTEIN: kinesin-like protein KIN-12B [K10400]
  129285494: kinesin-like protein KIN-12D isoform X1 [K10400]
  129300488: LOW QUALITY PROTEIN: kinesin-like protein KIN-12E [K10400]
  129301810: kinesin-like protein KIN-12F [K10400]
  129314967: kinesin-like protein KIN-12E isoform X1 [K10400]
  129291630: kinesin-like protein KIN-13B [K10393]
  129292126: kinesin-like protein KIN-13B [K10393]
  129320530: kinesin-like protein KIN-13A [K10393]
  129309268: kinesin-like protein KIN-13A isoform X1 [K10393]
  129297332: kinesin-like protein KIN-13B isoform X1 [K10393]
  129287670: kinesin-like protein KIN-13B isoform X1 [K10393]
  129285744: kinesin-like protein KIN-14C [K10405; EC 5.6.1.4]
  129287303: kinesin-like protein KIN-14C [K10405; EC 5.6.1.4]
  129313331: kinesin-like protein KIN-14N isoform X1 [K10405; EC 5.6.1.4]
  129301865: kinesin-like protein KIN-14C isoform X1 [K10405; EC 5.6.1.4]
  129315423: LOW QUALITY PROTEIN: kinesin-like protein KIN-14N [K10405; EC 5.6.1.4]
  129305240: kinesin-like protein KIN-14L [K10406]
  129305602: kinesin-like protein KIN-14G isoform X1 [K10406]
  129292381: kinesin-like protein KIN-14C isoform X1 [K10406]
  129306305: kinesin-like protein KIN-14S isoform X1 [K10406]
  129293073: kinesin-like protein KIN-14I [K10406]
  129306504: kinesin-like protein KIN-14I [K10406]
  129322168: kinesin-like protein KIN-14J [K10406]
  129322392: LOW QUALITY PROTEIN: kinesin-like protein KIN-14R [K10406]
  129323165: kinesin-like protein KIN-14J isoform X1 [K10406]
  129313291: kinesin-like protein KIN-14Q isoform X1 [K10406]
  129301887: kinesin-like protein KIN-14F [K10406]
  129315942: kinesin-like protein KIN-14Q isoform X1 [K10406]
  129305839: myosin-11 isoform X1 [K10357]
  129306121: myosin-9 [K10357]
  129318378: myosin-15 isoform X1 [K10357]
  129319319: LOW QUALITY PROTEIN: myosin-11-like [K10357]
  129321007: myosin-17 [K10357]
  129309198: LOW QUALITY PROTEIN: myosin-6-like [K10357]
  129312569: myosin-2-like isoform X1 [K10357]
  129315492: myosin-12 [K10357]
  129315693: myosin-2 isoform X1 [K10357]
  129304503: LOW QUALITY PROTEIN: myosin-6-like [K10357]
  129305737: actin-101-like [K10355]
  129305886: actin-97 [K10355]
  129292566: actin-97-like [K10355]
  129295274: actin-11-like [K10355]
  129287134: actin-101-like [K10355]
  129313144: actin [K10355]
  129313672: actin [K10355]
  129314619: actin-11-like [K10355]
  129308544: LOW QUALITY PROTEIN: actin-7-like [K10355]
  129318839: peroxisomal and mitochondrial division factor 2-like [K10374]
  129301369: LOW QUALITY PROTEIN: peroxisomal and mitochondrial division factor 2-like [K10374]
  129301522: peroxisomal and mitochondrial division factor 2-like [K10374]
  129301872: peroxisomal and mitochondrial division factor 2-like [K10374]

The pathway described above: Motor proteins - Prosopis cineraria
KEGG pathway pcin04814
Class: Cellular Processes > Cell motility
